Glycogen biosynthesis in Halobacillus aidingensis

Class: Glycan biosynthesis. Proteins placed by automatic annotation (unreviewed entries).

Member: glucose-1-phosphate adenylyltransferase (EC 2.7.7.27). Genes: glgC (SAMN05421677_101161, A0A1H0ED76)
  alpha-D-glucose 1-phosphate + ATP + H(+) = ADP-alpha-D-glucose + diphosphate [RHEA:12120]
Member: starch synthase (EC 2.4.1.21). Genes: glgA (SAMN05421677_101159, A0A1H0ECH2)
  [(1->4)-alpha-D-glucosyl](n) + ADP-alpha-D-glucose = [(1->4)-alpha-D-glucosyl](n+1) + ADP + H(+) [RHEA:18189]
Other members. Genes: glgB (SAMN05421677_101162, A0A1H0EDA6)
